EMBL GEMs Actinomadura mexicana DSM 44485: Cell Envelope Biosynthesis
Organism: Actinomadura mexicana DSM 44485
105 reactions and 54 genes.
The model file names no subsystems; reactions are grouped by the subsystem or pathway that their identifiers have in BiGG, VMH, KEGG or MetaCyc, so a group may be only a fragment of its pathway.

- Acetoacetyl-ACP + H+ + NADPH <-> (3R)-3-Hydroxyacyl-[acyl-carrier protein] + NADP+ in the cytosol. 3-oxoacyl-[acyl-carrier-protein] reductase (n-C4:0) (EC 1.1.1.100), encoded by WP_089309553.1 or WP_089309881.1 or WP_089310193.1 or WP_089311891.1 or WP_089313281.1 or WP_089313656.1 or WP_089314406.1.
- (3R)-3-Hydroxyacyl-[acyl-carrier protein] -> But-2-enoyl-[acyl-carrier protein] + H2O in the cytosol. 3-hydroxyacyl-[acyl-carrier-protein] dehydratase (n-C4:0) (EC 4.2.1.58), no gene assigned.
- But-2-enoyl-[acyl-carrier protein] + H+ + NADH -> Butyryl-ACP (n-C4:0ACP) + NAD+ in the cytosol. Enoyl-[acyl-carrier-protein] reductase (NADH) (n-C4:0) (EC 2.3.1.-), encoded by WP_089316605.1.
- Butyryl-ACP (n-C4:0ACP) + H+ + Malonyl-[acyl-carrier protein] -> 3-Oxohexanoyl-[acyl-carrier protein] + Acyl carrier protein + CO2 in the cytosol. 3-oxoacyl-[acyl-carrier-protein] synthase (n-C6:0) (EC 2.3.1.86), encoded by WP_089311843.1 or WP_089313143.1 or WP_089313792.1 or WP_089315764.1.
- 3-Oxohexanoyl-[acyl-carrier protein] + H+ + NADPH <-> (R)-3-Hydroxyhexanoyl-[acyl-carrier protein] + NADP+ in the cytosol. 3-oxoacyl-[acyl-carrier-protein] reductase (n-C6:0) (EC 2.3.1.86), encoded by WP_089309553.1 or WP_089309881.1 or WP_089310193.1 or WP_089311891.1 or WP_089313281.1 or WP_089313656.1 or WP_089314406.1.
- (R)-3-Hydroxyhexanoyl-[acyl-carrier protein] -> H2O + Trans-Hex-2-enoyl-[acyl-carrier protein] in the cytosol. 3-hydroxyacyl-[acyl-carrier-protein] dehydratase (n-C6:0) (EC 4.2.1.59), no gene assigned.
- H+ + NADH + Trans-Hex-2-enoyl-[acyl-carrier protein] -> Hexanoyl-ACP (n-C6:0ACP) + NAD+ in the cytosol. Enoyl-[acyl-carrier-protein] reductase (NADH) (n-C6:0) (EC 2.3.1.-), encoded by WP_089316605.1.
- H+ + Hexanoyl-ACP (n-C6:0ACP) + Malonyl-[acyl-carrier protein] -> 3-Oxooctanoyl-[acyl-carrier protein] + Acyl carrier protein + CO2 in the cytosol. 3-oxoacyl-[acyl-carrier-protein] synthase (n-C8:0) (EC 2.3.1.86), encoded by WP_089311843.1 or WP_089313143.1 or WP_089313792.1 or WP_089315764.1.
- 3-Oxooctanoyl-[acyl-carrier protein] + H+ + NADPH <-> (R)-3-Hydroxyoctanoyl-[acyl-carrier protein] + NADP+ in the cytosol. 3-oxoacyl-[acyl-carrier-protein] reductase (n-C8:0) (EC 2.3.1.86), encoded by WP_089309553.1 or WP_089309881.1 or WP_089310193.1 or WP_089311891.1 or WP_089313281.1 or WP_089313656.1 or WP_089314406.1.
- Acyl carrier protein + ATP + Tetradecanoate (n-C14:0) -> AMP + Myristoyl-ACP (n-C14:0ACP) + Diphosphate in the cytosol. Acyl-[acyl-carrier-protein] synthetase (n-C14:0) (EC 6.2.1.20), encoded by WP_089309903.1.
- H+ + Malonyl-[acyl-carrier protein] + Myristoyl-ACP (n-C14:0ACP) -> 3-Oxohexadecanoyl-[acyl-carrier protein] + Acyl carrier protein + CO2 in the cytosol. 3-oxoacyl-[acyl-carrier-protein] synthase (n-C16:0) (EC 2.3.1.86), encoded by WP_089311843.1 or WP_089313143.1 or WP_089313792.1 or WP_089315764.1.
- 3-Oxohexadecanoyl-[acyl-carrier protein] + H+ + NADPH <-> R-3-hydroxypalmitoyl-[acyl-carrier protein] + NADP+ in the cytosol. 3-oxoacyl-[acyl-carrier-protein] reductase (n-C16:0) (EC 2.3.1.86), encoded by WP_089309553.1 or WP_089309881.1 or WP_089310193.1 or WP_089311891.1 or WP_089313281.1 or WP_089313656.1 or WP_089314406.1.
- R-3-hydroxypalmitoyl-[acyl-carrier protein] -> H2O + Trans-Hexadec-2-enoyl-[acyl-carrier protein] in the cytosol. 3-hydroxyacyl-[acyl-carrier-protein] dehydratase (n-C16:0) (EC 4.2.1.59), no gene assigned.
- H+ + NADH + Trans-Hexadec-2-enoyl-[acyl-carrier protein] -> NAD+ + Palmitoyl-ACP (n-C16:0ACP) in the cytosol. Enoyl-[acyl-carrier-protein] reductase (NADH) (n-C16:0) (EC 1.3.1.9), encoded by WP_089316605.1.
- H+ + Malonyl-[acyl-carrier protein] + Palmitoyl-ACP (n-C16:0ACP) -> 3-Oxooctadecanoyl-[acyl-carrier protein] + Acyl carrier protein + CO2 in the cytosol. 3-oxoacyl-[acyl-carrier-protein] synthase (n-C18:0) (EC 2.3.1.41), encoded by WP_089311843.1 or WP_089313143.1 or WP_089313792.1 or WP_089315764.1.
- 3-Oxooctadecanoyl-[acyl-carrier protein] + H+ + NADPH <-> (R)-3-Hydroxyoctadecanoyl-[acyl-carrier protein] + NADP+ in the cytosol. 3-oxoacyl-[acyl-carrier-protein] reductase (n-C18:0) (EC 1.1.1.100), encoded by WP_089309553.1 or WP_089309881.1 or WP_089310193.1 or WP_089311891.1 or WP_089313281.1 or WP_089313656.1 or WP_089314406.1.
- (R)-3-Hydroxyoctadecanoyl-[acyl-carrier protein] -> H2O + Trans-octadec-2-enoyl-[acyl-carrier protein] in the cytosol. 3-hydroxyacyl-[acyl-carrier-protein] dehydratase (n-C18:0) (EC 4.2.1.61), no gene assigned.
- H+ + NADH + Trans-octadec-2-enoyl-[acyl-carrier protein] -> NAD+ + Octadecanoyl-ACP (n-C18:0ACP) in the cytosol. Enoyl-[acyl-carrier-protein] reductase (NADH) (n-C18:0) (EC 1.3.1.9), encoded by WP_089316605.1.
- Acyl carrier protein + ATP + Tetradecenoate (n-C14:1) -> AMP + Diphosphate + Cis-tetradec-7-enoyl-[acyl-carrier protein] (n-C14:1) in the cytosol. Acyl-[acyl-carrier-protein] synthetase  (n-C14:1) (EC 6.2.1.20), encoded by WP_089309903.1.
- H+ + Malonyl-[acyl-carrier protein] + Cis-tetradec-7-enoyl-[acyl-carrier protein] (n-C14:1) -> 3-oxo-cis-palm-9-eoyl-[acyl-carrier protein] + Acyl carrier protein + CO2 in the cytosol. 3-oxoacyl-[acyl-carrier-protein] synthase (n-C16:1) (EC 2.3.1.41), encoded by WP_089313143.1 or WP_089313792.1 or WP_089315764.1.
- 3-oxo-cis-palm-9-eoyl-[acyl-carrier protein] + H+ + NADPH -> (R)-3-hydroxy-cis-palm-9-eoyl-[acyl-carrier protein] + NADP+ in the cytosol. 3-oxoacyl-[acyl-carrier-protein] reductase (n-C16:1) (EC 1.1.1.100), encoded by WP_089309553.1 or WP_089309881.1 or WP_089310193.1 or WP_089311891.1 or WP_089313281.1 or WP_089313656.1 or WP_089314406.1.
- (R)-3-hydroxy-cis-palm-9-eoyl-[acyl-carrier protein] -> H2O + Trans-3-cis-9-palmitoleoyl-[acyl-carrier protein] in the cytosol. 3-hydroxyacyl-[acyl-carrier-protein] dehydratase (n-C16:1) (EC 4.2.1.61), no gene assigned.
- H+ + NADH + Trans-3-cis-9-palmitoleoyl-[acyl-carrier protein] -> Cis-hexadec-9-enoyl-[acyl-carrier protein] (n-C16:1) + NAD+ in the cytosol. Enoyl-[acyl-carrier-protein] reductase (NADH) (n-C16:1) (EC 1.3.1.9), encoded by WP_089316605.1.
- H+ + Cis-hexadec-9-enoyl-[acyl-carrier protein] (n-C16:1) + Malonyl-[acyl-carrier protein] -> 3-oxo-cis-vacc-11-enoyl-[acyl-carrier protein] + Acyl carrier protein + CO2 in the cytosol. 3-oxoacyl-[acyl-carrier-protein] synthase (n-C18:1) (EC 2.3.1.179), encoded by WP_089311843.1 or WP_089313143.1 or WP_089313792.1 or WP_089315764.1.
- 3-oxo-cis-vacc-11-enoyl-[acyl-carrier protein] + H+ + NADPH -> (R)-3-hydroxy-cis-vacc-11-enoyl-[acyl-carrier protein] + NADP+ in the cytosol. 3-oxoacyl-[acyl-carrier-protein] reductase (n-C18:1) (EC 1.1.1.100), encoded by WP_089309553.1 or WP_089309881.1 or WP_089310193.1 or WP_089311891.1 or WP_089313281.1 or WP_089313656.1 or WP_089314406.1.
- (R)-3-hydroxy-cis-vacc-11-enoyl-[acyl-carrier protein] -> H2O + Trans-3-cis-11-vacceoyl-[acyl-carrier protein] in the cytosol. 3-hydroxyacyl-[acyl-carrier-protein] dehydratase (n-C18:1) (EC 4.2.1.61), no gene assigned.
- H+ + NADH + Trans-3-cis-11-vacceoyl-[acyl-carrier protein] -> NAD+ + Cis-octadec-11-enoyl-[acyl-carrier protein] (n-C18:1) in the cytosol. Enoyl-[acyl-carrier-protein] reductase (NADH) (n-C18:1) (EC 1.3.1.9), encoded by WP_089316605.1.
- Acyl carrier protein + ATP + Hexadecanoate (n-C16:0) -> AMP + Palmitoyl-ACP (n-C16:0ACP) + Diphosphate in the cytosol. Acyl-[acyl-carrier-protein] synthetase  (n-C16:0) (EC 6.2.1.20), encoded by WP_089309903.1.
- Acyl carrier protein + ATP + Hexadecenoate (n-C16:1) -> AMP + Cis-hexadec-9-enoyl-[acyl-carrier protein] (n-C16:1) + Diphosphate in the cytosol. Acyl-[acyl-carrier-protein] synthetase  (n-C16:1), encoded by WP_089309903.1.
- Acyl carrier protein + ATP + Octadecenoate (n-C18:1) -> AMP + Cis-octadec-11-enoyl-[acyl-carrier protein] (n-C18:1) + Diphosphate in the cytosol. Acyl-[acyl-carrier-protein] synthetase  (n-C18:1), encoded by WP_089309903.1.
- Acyl carrier protein + ATP + Octadecanoate (n-C18:0) -> AMP + Octadecanoyl-ACP (n-C18:0ACP) + Diphosphate in the cytosol. Acyl-[acyl-carrier-protein] synthetase  (n-C18:0) (EC 6.2.1.20), encoded by WP_089309903.1.
- Acyl carrier protein + ATP + Dodecanoate (n-C12:0) -> AMP + Dodecanoyl-ACP (n-C12:0ACP) + Diphosphate in the cytosol. Acyl-[acyl-carrier-protein] synthetase  (n-C12:0) (EC 6.2.1.), encoded by WP_089309903.1.
- Dodecanoyl-ACP (n-C12:0ACP) + H+ + Malonyl-[acyl-carrier protein] -> 3-Oxotetradecanoyl-[acyl-carrier protein] + Acyl carrier protein + CO2 in the cytosol. 3-oxoacyl-[acyl-carrier-protein] synthase (n-C14:0) (EC 2.3.1.86), encoded by WP_089311843.1 or WP_089313143.1 or WP_089313792.1 or WP_089315764.1.
- 3-Oxotetradecanoyl-[acyl-carrier protein] + H+ + NADPH <-> (R)-3-Hydroxytetradecanoyl-[acyl-carrier protein] + NADP+ in the cytosol. 3-oxoacyl-[acyl-carrier-protein] reductase (n-C14:0) (EC 2.3.1.86), encoded by WP_089309553.1 or WP_089309881.1 or WP_089310193.1 or WP_089311891.1 or WP_089313281.1 or WP_089313656.1 or WP_089314406.1.
- Acyl carrier protein + ATP + Decanoate (n-C10:0) -> AMP + Decanoyl-ACP (n-C10:0ACP) + Diphosphate in the cytosol. Acyl-[acyl-carrier-protein] synthetase  (n-C10:0) (EC 6.2.1.20), encoded by WP_089309903.1.
- Decanoyl-ACP (n-C10:0ACP) + H+ + Malonyl-[acyl-carrier protein] -> 3-Oxododecanoyl-[acyl-carrier protein] + Acyl carrier protein + CO2 in the cytosol. 3-oxoacyl-[acyl-carrier-protein] synthase (n-C12:0) (EC 2.3.1.86), encoded by WP_089311843.1 or WP_089313143.1 or WP_089313792.1 or WP_089315764.1.
- 3-Oxododecanoyl-[acyl-carrier protein] + H+ + NADPH <-> (R)-3-Hydroxydodecanoyl-[acyl-carrier protein] + NADP+ in the cytosol. 3-oxoacyl-[acyl-carrier-protein] reductase (n-C12:0) (EC 2.3.1.86), encoded by WP_089309553.1 or WP_089309881.1 or WP_089310193.1 or WP_089311891.1 or WP_089313281.1 or WP_089313656.1 or WP_089314406.1.
- Acyl carrier protein + ATP + Octanoate (n-C8:0) -> AMP + Octanoyl-ACP (n-C8:0ACP) + Diphosphate in the cytosol. Acyl-[acyl-carrier-protein] synthetase  (n-C8:0) (EC 6.2.1.), encoded by WP_089309903.1.
- H+ + Malonyl-[acyl-carrier protein] + Octanoyl-ACP (n-C8:0ACP) -> 3-Oxodecanoyl-[acyl-carrier protein] + Acyl carrier protein + CO2 in the cytosol. 3-oxoacyl-[acyl-carrier-protein] synthase (n-C10:0) (EC 2.3.1.86), encoded by WP_089311843.1 or WP_089313143.1 or WP_089313792.1 or WP_089315764.1.
- 3-Oxodecanoyl-[acyl-carrier protein] + H+ + NADPH <-> (R)-3-Hydroxydecanoyl-[acyl-carrier protein] + NADP+ in the cytosol. 3-oxoacyl-[acyl-carrier-protein] reductase (n-C10:0) (EC 2.3.1.86), encoded by WP_089309553.1 or WP_089309881.1 or WP_089310193.1 or WP_089311891.1 or WP_089313281.1 or WP_089313656.1 or WP_089314406.1.
- (R)-3-Hydroxydecanoyl-[acyl-carrier protein] -> H2O + Trans-Dec-2-enoyl-[acyl-carrier protein] in the cytosol. 3-hydroxyacyl-[acyl-carrier-protein] dehydratase (n-C10:0) (EC 4.2.1.59), no gene assigned.
- H+ + NADH + Trans-Dec-2-enoyl-[acyl-carrier protein] -> Decanoyl-ACP (n-C10:0ACP) + NAD+ in the cytosol. Enoyl-[acyl-carrier-protein] reductase (NADH) (n-C10:0) (EC 2.3.1.-), encoded by WP_089316605.1.
- Trans-Dec-2-enoyl-[acyl-carrier protein] <-> Cis-dec-3-enoyl-[acyl-carrier protein] (n-C10:1) in the cytosol. Trans-2-decenoyl-ACP isomerase, no gene assigned.
- Cis-dec-3-enoyl-[acyl-carrier protein] (n-C10:1) + H+ + Malonyl-[acyl-carrier protein] -> 3-oxo-cis-dodec-5-enoyl-[acyl-carrier protein] + Acyl carrier protein + CO2 in the cytosol. 3-oxoacyl-[acyl-carrier-protein] synthase (n-C12:1) (EC 2.3.1.41), encoded by WP_089313143.1 or WP_089313792.1 or WP_089315764.1.
- 3-oxo-cis-dodec-5-enoyl-[acyl-carrier protein] + H+ + NADPH -> (R)-3-hydroxy-cis-dodec-5-enoyl-[acyl-carrier protein] + NADP+ in the cytosol. 3-oxoacyl-[acyl-carrier-protein] reductase (n-C12:1) (EC 1.1.1.100), encoded by WP_089309553.1 or WP_089309881.1 or WP_089310193.1 or WP_089311891.1 or WP_089313281.1 or WP_089313656.1 or WP_089314406.1.
- (R)-3-hydroxy-cis-dodec-5-enoyl-[acyl-carrier protein] -> H2O + Trans-3-cis-5-dodecenoyl-[acyl-carrier protein] in the cytosol. 3-hydroxyacyl-[acyl-carrier-protein] dehydratase (n-C12:1) (EC 4.2.1.61), no gene assigned.
- H+ + NADH + Trans-3-cis-5-dodecenoyl-[acyl-carrier protein] -> Cis-dodec-5-enoyl-[acyl-carrier protein] (n-C12:1) + NAD+ in the cytosol. Enoyl-[acyl-carrier-protein] reductase (NADH) (n-C12:1) (EC 1.3.1.9), encoded by WP_089316605.1.
- Cis-dodec-5-enoyl-[acyl-carrier protein] (n-C12:1) + H+ + Malonyl-[acyl-carrier protein] -> 3-oxo-cis-myristol-7-eoyl-[acyl-carrier protein] + Acyl carrier protein + CO2 in the cytosol. 3-oxoacyl-[acyl-carrier-protein] synthase (n-C14:1) (EC 2.3.1.41), encoded by WP_089313143.1 or WP_089313792.1 or WP_089315764.1.
- 3-oxo-cis-myristol-7-eoyl-[acyl-carrier protein] + H+ + NADPH -> (R)-3-hydroxy-cis-myristol-7-eoyl-[acyl-carrier protein] + NADP+ in the cytosol. 3-oxoacyl-[acyl-carrier-protein] reductase (n-C14:1) (EC 1.1.1.100), encoded by WP_089309553.1 or WP_089309881.1 or WP_089310193.1 or WP_089311891.1 or WP_089313281.1 or WP_089313656.1 or WP_089314406.1.
- (R)-3-hydroxy-cis-myristol-7-eoyl-[acyl-carrier protein] -> H2O + Trans-3-cis-7-myristoleoyl-[acyl-carrier protein] in the cytosol. 3-hydroxyacyl-[acyl-carrier-protein] dehydratase (n-C14:1) (EC 4.2.1.61), no gene assigned.
- H+ + NADH + Trans-3-cis-7-myristoleoyl-[acyl-carrier protein] -> NAD+ + Cis-tetradec-7-enoyl-[acyl-carrier protein] (n-C14:1) in the cytosol. Enoyl-[acyl-carrier-protein] reductase (NADH) (n-C14:1) (EC 1.3.1.9), encoded by WP_089316605.1.
- 2 D-Alanine + ATP <-> ADP + D-Alanyl-D-alanine + H+ + Phosphate in the cytosol. D-alanine-D-alanine ligase (reversible) (EC 6.3.2.4), encoded by WP_089311094.1 or WP_089312920.1.
- D-Alanyl-D-alanine + ATP + UDP-N-acetylmuramoyl-L-alanyl-D-gamma-glutamyl-meso-2,6-diaminopimelate -> ADP + H+ + Phosphate + UDP-N-acetylmuramoyl-L-alanyl-D-glutamyl-meso-2,6-diaminopimeloyl-D-alanyl-D-alanine in the cytosol. UDP-N-acetylmuramoyl-L-alanyl-D-glutamyl-meso-2,6-diaminopimeloyl-D-alanyl-D-alanine synthetase (EC 6.3.2.10), encoded by WP_089312303.1.
- Undecaprenyl phosphate + UDP-N-acetylmuramoyl-L-alanyl-D-glutamyl-meso-2,6-diaminopimeloyl-D-alanyl-D-alanine -> Undecaprenyl-diphospho-N-acetylmuramoyl-L-alanyl-D-glutamyl-meso-2,6-diaminopimeloyl-D-alanyl-D-alanine + UMP in the cytosol. Phospho-N-acetylmuramoyl-pentapeptide-transferase (meso-2,6-diaminopimelate) (EC 2.7.8.13), encoded by WP_089312302.1.
- UDP-N-acetyl-D-glucosamine + Undecaprenyl-diphospho-N-acetylmuramoyl-L-alanyl-D-glutamyl-meso-2,6-diaminopimeloyl-D-alanyl-D-alanine -> H+ + Undecaprenyl-diphospho-N-acetylmuramoyl-(N-acetylglucosamine)-L-ala-D-glu-meso-2,6-diaminopimeloyl-D-ala-D-ala + UDP in the cytosol. UDP-N-acetylglucosamine-N-acetylmuramyl-(pentapeptide)pyrophosphoryl-undecaprenol N-acetylglucosamine transferase (EC 2.4.1.227), encoded by WP_089312300.1.
- ATP [cytosol] + CoA [cytosol] + Decanoate (n-C10:0) [periplasm] + H+ [periplasm] -> AMP [cytosol] + Decanoyl-CoA (n-C10:0CoA) [cytosol] + H+ [cytosol] + Diphosphate [cytosol]. Fatty-acid-CoA ligase (decanoate transport via vectoral Co-A coupling), encoded by WP_089309872.1 or WP_089310567.1 or WP_089310929.1 or WP_089311802.1 or WP_089313138.1 or WP_089316224.1.
- Decanoyl-CoA (n-C10:0CoA) + H2O -> CoA + Decanoate (n-C10:0) + H+ in the cytosol. Fatty-acid-CoA thioesterase (decanoate) (EC 3.1.2.2), encoded by WP_089314429.1.
- ATP [cytosol] + CoA [cytosol] + Dodecanoate (n-C12:0) [periplasm] + H+ [periplasm] -> AMP [cytosol] + Dodecanoyl-CoA (n-C12:0CoA) [cytosol] + H+ [cytosol] + Diphosphate [cytosol]. Fatty-acid-CoA ligase (dodecanoate transport via vectoral Co-A coupling), encoded by WP_089309872.1 or WP_089310567.1 or WP_089310929.1 or WP_089311802.1 or WP_089313138.1 or WP_089316224.1.
- Dodecanoyl-CoA (n-C12:0CoA) + H2O -> CoA + Dodecanoate (n-C12:0) + H+ in the cytosol. Fatty-acid-CoA thioesterase (dodecanoate) (EC 3.1.2.2), encoded by WP_089314429.1.
- ATP [cytosol] + CoA [cytosol] + H+ [periplasm] + Tetradecanoate (n-C14:0) [periplasm] -> AMP [cytosol] + H+ [cytosol] + Diphosphate [cytosol] + Tetradecanoyl-CoA (n-C14:0CoA) [cytosol]. Fatty-acid-CoA ligase (tetradecanoate transport via vectoral Co-A coupling), encoded by WP_089309872.1 or WP_089310567.1 or WP_089310929.1 or WP_089311802.1 or WP_089313138.1 or WP_089316224.1.
- H2O + Tetradecanoyl-CoA (n-C14:0CoA) -> CoA + H+ + Tetradecanoate (n-C14:0) in the cytosol. Fatty-acid-CoA thioesterase (tetradecanoate) (EC 3.1.2.2), encoded by WP_089314429.1.
- ATP [cytosol] + CoA [cytosol] + H+ [periplasm] + Tetradecenoate (n-C14:1) [periplasm] -> AMP [cytosol] + H+ [cytosol] + Diphosphate [cytosol] + Tetradecenoyl-CoA (n-C14:1CoA) [cytosol]. Fatty-acid-CoA ligase (tetradecenoate transport via vectoral Co-A coupling), encoded by WP_089309872.1 or WP_089310567.1 or WP_089310929.1 or WP_089311802.1 or WP_089316224.1.
- H2O + Tetradecenoyl-CoA (n-C14:1CoA) -> CoA + H+ + Tetradecenoate (n-C14:1) in the cytosol. Fatty-acid-CoA thioesterase (tetradecenoate), encoded by WP_089314429.1.
- ATP [cytosol] + CoA [cytosol] + H+ [periplasm] + Hexadecanoate (n-C16:0) [periplasm] -> AMP [cytosol] + H+ [cytosol] + Palmitoyl-CoA (n-C16:0CoA) [cytosol] + Diphosphate [cytosol]. Fatty-acid-CoA ligase (hexadecanoate transport via vectoral Co-A coupling), encoded by WP_089309872.1 or WP_089310567.1 or WP_089310929.1 or WP_089311802.1 or WP_089313138.1 or WP_089316224.1.
- H2O + Palmitoyl-CoA (n-C16:0CoA) -> CoA + H+ + Hexadecanoate (n-C16:0) in the cytosol. Fatty-acid-CoA thioesterase (hexadecanoate) (EC 3.1.2.22), encoded by WP_089314429.1.
- ATP [cytosol] + CoA [cytosol] + H+ [periplasm] + Hexadecenoate (n-C16:1) [periplasm] -> AMP [cytosol] + H+ [cytosol] + Hexadecenoyl-CoA (n-C16:1CoA) [cytosol] + Diphosphate [cytosol]. Fatty-acid-CoA ligase (hexadecenoate transport via vectoral Co-A coupling), encoded by WP_089309872.1 or WP_089310567.1 or WP_089310929.1 or WP_089311802.1 or WP_089316224.1.
- H2O + Hexadecenoyl-CoA (n-C16:1CoA) -> CoA + H+ + Hexadecenoate (n-C16:1) in the cytosol. Fatty-acid-CoA thioesterase (hexadecenoate), encoded by WP_089314429.1.
- ATP [cytosol] + CoA [cytosol] + H+ [periplasm] + Octadecanoate (n-C18:0) [periplasm] -> AMP [cytosol] + H+ [cytosol] + Diphosphate [cytosol] + Stearoyl-CoA (n-C18:0CoA) [cytosol]. Fatty-acid-CoA ligase (octadecanoate transport via vectoral Co-A coupling), encoded by WP_089309872.1 or WP_089310567.1 or WP_089310929.1 or WP_089311802.1 or WP_089316224.1.
- H2O + Stearoyl-CoA (n-C18:0CoA) -> CoA + H+ + Octadecanoate (n-C18:0) in the cytosol. Fatty-acid-CoA thioesterase (octadecanoate) (EC 3.1.2.2), encoded by WP_089314429.1.
- ATP [cytosol] + CoA [cytosol] + H+ [periplasm] + Octadecenoate (n-C18:1) [periplasm] -> AMP [cytosol] + H+ [cytosol] + Octadecenoyl-CoA (n-C18:1CoA) [cytosol] + Diphosphate [cytosol]. Fatty-acid-CoA ligase (octadecenoate transport via vectoral Co-A coupling), encoded by WP_089309872.1 or WP_089310567.1 or WP_089310929.1 or WP_089311802.1 or WP_089316224.1.
- H2O + Octadecenoyl-CoA (n-C18:1CoA) -> CoA + H+ + Octadecenoate (n-C18:1) in the cytosol. Fatty-acid-CoA thioesterase (octadecenoate), encoded by WP_089314429.1.
- ATP [cytosol] + CoA [cytosol] + H+ [periplasm] + Hexanoate (n-C6:0) [periplasm] -> AMP [cytosol] + H+ [cytosol] + Hexanoyl-CoA (n-C6:0CoA) [cytosol] + Diphosphate [cytosol]. Fatty-acid-CoA ligase (hexanoate transport via vectoral Co-A coupling), encoded by WP_089309872.1 or WP_089310567.1 or WP_089310929.1 or WP_089311802.1 or WP_089313138.1 or WP_089316224.1.
- H2O + Hexanoyl-CoA (n-C6:0CoA) -> CoA + H+ + Hexanoate (n-C6:0) in the cytosol. Fatty-acid-CoA thioesterase (hexanoate), encoded by WP_089314429.1.
- ATP [cytosol] + CoA [cytosol] + H+ [periplasm] + Octanoate (n-C8:0) [periplasm] -> AMP [cytosol] + H+ [cytosol] + Octanoyl-CoA (n-C8:0CoA) [cytosol] + Diphosphate [cytosol]. Fatty-acid-CoA ligase (octanoate transport via vectoral Co-A coupling), encoded by WP_089309872.1 or WP_089310567.1 or WP_089310929.1 or WP_089311802.1 or WP_089313138.1 or WP_089316224.1.
- H2O + Octanoyl-CoA (n-C8:0CoA) -> CoA + H+ + Octanoate (n-C8:0) in the cytosol. Fatty-acid-CoA thioesterase (octanoate), encoded by WP_089314429.1.
- Acetyl-CoA + D-Glucosamine 1-phosphate -> N-Acetyl-D-glucosamine 1-phosphate + CoA + H+ in the cytosol. Glucosamine-1-phosphate N-acetyltransferase (EC 2.3.1.157), encoded by WP_089311340.1 or WP_089315874.1.
- N-Acetyl-D-glucosamine 1-phosphate + H+ + UTP -> Diphosphate + UDP-N-acetyl-D-glucosamine in the cytosol. UDP-N-acetylglucosamine diphosphorylase (EC 2.7.7.23), encoded by WP_089311340.1 or WP_089315874.1.
- Phosphoenolpyruvate + UDP-N-acetyl-D-glucosamine -> Phosphate + UDP-N-acetyl-3-O-(1-carboxyvinyl)-D-glucosamine in the cytosol. UDP-N-acetylglucosamine 1-carboxyvinyltransferase (EC 2.5.1.7), encoded by WP_089316234.1 or WP_089316538.1.
- H+ + NADPH + UDP-N-acetyl-3-O-(1-carboxyvinyl)-D-glucosamine -> NADP+ + UDP-N-acetylmuramate in the cytosol. UDP-N-acetylenolpyruvoylglucosamine reductase (EC 1.3.1.98), encoded by WP_089315427.1.
- L-Alanine + ATP + UDP-N-acetylmuramate -> ADP + H+ + Phosphate + UDP-N-acetylmuramoyl-L-alanine in the cytosol. UDP-N-acetylmuramoyl-L-alanine synthetase (EC 6.3.2.8), encoded by WP_089312299.1.
- ATP + D-Glutamate + UDP-N-acetylmuramoyl-L-alanine -> ADP + H+ + Phosphate + UDP-N-acetylmuramoyl-L-alanyl-D-glutamate in the cytosol. UDP-N-acetylmuramoyl-L-alanyl-D-glutamate synthetase (EC 6.3.2.9), encoded by WP_089312301.1.
- Meso-2,6-Diaminoheptanedioate + ATP + UDP-N-acetylmuramoyl-L-alanyl-D-glutamate -> ADP + H+ + Phosphate + UDP-N-acetylmuramoyl-L-alanyl-D-gamma-glutamyl-meso-2,6-diaminopimelate in the cytosol. UDP-N-acetylmuramoyl-L-alanyl-D-glutamyl-meso-2,6-diaminopimelate synthetase (EC 6.3.2.13), encoded by WP_089312304.1 or WP_089313992.1.
- CTP + D-Glucose 1-phosphate + H+ <-> Diphosphate + CDP-glucose in the cytosol. Alpha-D-glucose cytidylyltransferase (EC 2.7.7.33), no gene assigned.
- CDP-glucose -> H2O + CDP-4-dehydro-6-deoxy-D-glucose in the cytosol. CDP glucose 4 6 dehydratase (EC 4.2.1.45), no gene assigned.
- H+ + NADH + CDP-4-dehydro-6-deoxy-D-glucose -> H2O + NAD+ + CDP-4-dehydro-3-6-dideoxy-D-glucose in the cytosol. CDP 4 dehydro 6 deoxyglucose reductase, no gene assigned.
- H+ + NADH + CDP-4-dehydro-3-6-dideoxy-D-glucose -> NAD+ + CDP-abequose in the cytosol. CDP abequose synthase, no gene assigned.
- DTTP + D-Glucose 1-phosphate + H+ -> DTDPglucose + Diphosphate in the cytosol. Glucose-1-phosphate thymidylyltransferase (EC 2.7.7.24), encoded by WP_089314001.1.
- DTDPglucose -> DTDP-4-dehydro-6-deoxy-D-glucose + H2O in the cytosol. DTDPglucose 4,6-dehydratase (EC 4.2.1.46), encoded by WP_089312484.1 or WP_089314201.1 or WP_089316023.1.
- DTDP-4-dehydro-6-deoxy-D-glucose -> DTDP-4-dehydro-6-deoxy-L-mannose in the cytosol. DTDP-4-dehydrorhamnose 3,5-epimerase (EC 5.1.3.13), encoded by WP_089316007.1.
- DTDP-4-dehydro-6-deoxy-L-mannose + H+ + NADPH -> DTDP-L-rhamnose + NADP+ in the cytosol. DTDP-4-dehydrorhamnose reductase (EC 1.1.1.133), no gene assigned.
- D-Glucose 1-phosphate + H+ + UTP -> Diphosphate + UDPglucose in the cytosol. UTP-glucose-1-phosphate uridylyltransferase (irreversible) (EC 2.7.7.9), encoded by WP_089311247.1 or WP_089316006.1.
- H2O + 2 NAD+ + UDPglucose -> 3 H+ + 2 NADH + UDP-D-glucuronate in the cytosol. UDPglucose 6-dehydrogenase (EC 1.1.1.22), encoded by WP_089314780.1 or WP_089315884.1.
- D-Fructose 6-phosphate + L-Glutamine -> D-Glucosamine 6-phosphate + L-Glutamate in the cytosol. Glutamine-fructose-6-phosphate transaminase (EC 2.6.1.16), encoded by WP_089311134.1 or WP_089311976.1 or WP_089314907.1 or WP_089315942.1.
- D-Glucosamine 1-phosphate <-> D-Glucosamine 6-phosphate in the cytosol. Phosphoglucosamine mutase (EC 5.4.2.10), no gene assigned.
- D-Glutamate <-> L-Glutamate in the cytosol. Glutamate racemase (EC 5.1.1.3), encoded by WP_089310304.1.
- H2O + 1D-myo-Inositol 1-phosphate -> Myo-Inositol + Phosphate in the cytosol. Myo-inositol 1-phosphatase (EC 3.1.3.25), encoded by WP_089311599.1 or WP_089313705.1.
- 2 Undecaprenyl-diphospho-N-acetylmuramoyl-(N-acetylglucosamine)-L-ala-D-glu-meso-2,6-diaminopimeloyl-D-ala-D-ala -> 2 H+ + Two linked disacharide pentapeptide murein units (uncrosslinked, middle of chain) + 2 Undecaprenyl diphosphate in the extracellular space. Murein polymerizing transglycosylase, encoded by WP_089310270.1.
- Two linked disacharide pentapeptide murein units (uncrosslinked, middle of chain) -> D-Alanine + Two disacharide linked murein units, pentapeptide crosslinked tetrapeptide (A2pm->D-ala) (middle of chain) in the extracellular space. Murein crosslinking transpeptidase 1A:(A2pm->D-ala) (periplasm), encoded by WP_089310270.1.
- Two linked disacharide pentapeptide murein units (uncrosslinked, middle of chain) -> D-Alanyl-D-alanine + Two disacharide linked murein units, pentapeptide corsslinked tripeptide (A2pm->A2pm) (middle of chain) in the extracellular space. Murein crosslinking transpeptidase 1B:(A2pm->A2pm) (periplasm), encoded by WP_089310270.1.
- Two linked disacharide pentapeptide murein units (uncrosslinked, middle of chain) + Undecaprenyl-diphospho-N-acetylmuramoyl-(N-acetylglucosamine)-L-ala-D-glu-meso-2,6-diaminopimeloyl-D-ala-D-ala -> H+ + Three linked disacharide pentapeptide murein units (uncrosslinked, middle of chain) + Undecaprenyl diphosphate in the extracellular space. Murein polymerizing transglycosylase 2 (three linked units), encoded by WP_089310270.1.
- Three linked disacharide pentapeptide murein units (uncrosslinked, middle of chain) -> 2 D-Alanine + Three disacharide linked murein units (pentapeptide crosslinked tetrapeptide (A2pm->D-ala) tetrapeptide corsslinked tetrapeptide (A2pm->D-ala)) (middle of chain) in the extracellular space. Murein crosslinking transpeptidase 1A:(A2pm->D-ala) (periplasm), encoded by WP_089310270.1.
- Acetyl-CoA + Undecaprenyl diphosphate galactose-rhamnose-mannose-abequose -> CoA + Undecaprenyl diphosphate galactose-rhamnose-mannose-abequose-acetyl in the cytosol. O-antigen Acetyl-Transferase, no gene assigned.
- H2O + Undecaprenyl diphosphate -> H+ + Phosphate + Undecaprenyl phosphate in the cytosol. Undecaprenyl-diphosphatase, encoded by WP_089312096.1.
- GDP-D-mannose + H2O -> GMP + 2 H+ + D-Mannose 1-phosphate in the cytosol. GDP-mannose phyrophosphatase (EC 3.6.1.21), no gene assigned.
- GDP + H+ + D-Mannose 1-phosphate -> GDP-D-mannose + Phosphate in the cytosol. Mannose-1-phosphate guanylyltransferase (GDP) (EC 2.7.7.22), encoded by WP_089314772.1 or WP_089315902.1.

Genes: WP_089309553.1, WP_089309881.1, WP_089310193.1, WP_089311891.1, WP_089313281.1, WP_089313656.1, WP_089314406.1, WP_089311843.1, WP_089313143.1, WP_089313792.1, WP_089315764.1, WP_089309903.1, WP_089311094.1, WP_089312920.1, WP_089316605.1, WP_089314429.1, WP_089309872.1, WP_089310567.1, WP_089310929.1, WP_089311802.1, WP_089313138.1, WP_089316224.1, WP_089311340.1, WP_089315874.1, WP_089314001.1, WP_089311247.1, WP_089316006.1, WP_089311134.1, WP_089311976.1, WP_089314907.1, WP_089315942.1, WP_089310304.1, WP_089314772.1, WP_089315902.1, WP_089310270.1, WP_089311599.1, WP_089313705.1, WP_089312302.1, WP_089316007.1, WP_089312484.1, WP_089314201.1, WP_089316023.1, WP_089312304.1, WP_089313992.1, WP_089316234.1, WP_089316538.1, WP_089312300.1, WP_089312301.1, WP_089312299.1, WP_089315427.1, WP_089312096.1, WP_089314780.1, WP_089315884.1, WP_089312303.1